2-deoxy-D-ribose 1-phosphate degradation in Coraliomargarita sinensis

Class: Carbohydrate degradation. Proteins placed by automatic annotation (unreviewed entries).

Sub-pathway: D-glyceraldehyde 3-phosphate and acetaldehyde from 2-deoxy-alpha-D-ribose 1-phosphate
Step 2 of 2: deoxyribose-phosphate aldolase (EC 4.1.2.4). Genes: deoC (DDZ13_09800, A0A317ZI83)
  2-deoxy-D-ribose 5-phosphate = D-glyceraldehyde 3-phosphate + acetaldehyde [RHEA:12821]
